Pentose phosphate pathway in Bacteroides uniformis ERR2221281
Subsystem of AGORA2 Bacteroides uniformis ERR2221281, a genome-scale metabolic model of Bacteroides uniformis ERR2221281, version 2.01. It holds 21 reactions and 25 genes.

1. Deoxyribokinase (DRBK), EC 2.7.1.15
   ATP + 2-deoxy-D-ribose -> 2-deoxy-D-ribose 5-phosphate(2-) + ADP + H+  (cytosol)
   Genes: ERR2221281.contigs.RAST.CDS.390 or ERR2221281.contigs.RAST.CDS.312 or ERR2221281.contigs.RAST.CDS.2940

2. 2-Deoxy-D-ribose-5-phosphate acetaldehyde-lyase (DRPAr), EC 4.1.2.4
   2-deoxy-D-ribose 5-phosphate(2-) <-> Acetaldehyde + Glyceraldehyde 3-phosphate  (cytosol)
   Genes: ERR2221281.contigs.RAST.CDS.2346

3. Transaldolase (TALA), EC 2.2.1.2
   Glyceraldehyde 3-phosphate + Sedoheptulose 7-phosphate <-> D-Erythrose 4-phosphate + D-Fructose 6-phosphate  (cytosol)
   Genes: ERR2221281.contigs.RAST.CDS.3011

4. Sedoheptulose 1,7-bisphosphate D-glyceraldehyde-3-phosphate-lyase (FBA3), EC 4.1.2.13
   Sedoheptulose 1,7-bisphosphate <-> Dihydroxyacetone phosphate + D-Erythrose 4-phosphate  (cytosol)
   Genes: ERR2221281.contigs.RAST.CDS.2511

5. Transketolase (TKT2), EC 2.2.1.1
   D-Erythrose 4-phosphate + D-xylulose 5-phosphate(2-) <-> D-Fructose 6-phosphate + Glyceraldehyde 3-phosphate  (cytosol)
   Genes: ERR2221281.contigs.RAST.CDS.2605 or ERR2221281.contigs.RAST.CDS.3316 or ERR2221281.contigs.RAST.CDS.3315

6. Transketolase (TKT1), EC 2.2.1.1
   alpha-D-Ribose 5-phosphate + D-xylulose 5-phosphate(2-) <-> Glyceraldehyde 3-phosphate + Sedoheptulose 7-phosphate  (cytosol)
   Genes: ERR2221281.contigs.RAST.CDS.2605 or ERR2221281.contigs.RAST.CDS.3316 or ERR2221281.contigs.RAST.CDS.3315

7. ATPSedoheptulose 7-phosphate 1-phosphotransferase (PFK_3), EC 2.7.1.11
   ATP + Sedoheptulose 7-phosphate -> ADP + H+ + Sedoheptulose 1,7-bisphosphate  (cytosol)
   Genes: ERR2221281.contigs.RAST.CDS.636 or ERR2221281.contigs.RAST.CDS.1055

8. 2-dehydro-3-deoxy-phosphogluconate aldolase (EDA), EC 4.1.2.14
   2-Dehydro-3-deoxy-D-gluconate 6-phosphate -> Glyceraldehyde 3-phosphate + Pyruvate  (cytosol)

9. D-Glucono-1,5-lactone lactonohydrolase (G15LACH), EC 3.1.1.17
   Gluconolactone + H2O <-> D-gluconate + H+  (cytosol)
   Genes: ERR2221281.contigs.RAST.CDS.1663 or ERR2221281.contigs.RAST.CDS.1664

10. beta-D-Glucose-6-phosphateNADP+ 1-oxoreductase (G6PBDH), EC 1.1.1.49
   beta-D-glucose 6-phosphate + NADP+ <-> 6-phospho-D-glucono-1,5-lactone + H+ + NADPH  (cytosol)
   Genes: ERR2221281.contigs.RAST.CDS.3531

11. 6-Phosphogluconolactonase (PGL), EC 3.1.1.31
   6-phospho-D-glucono-1,5-lactone + H2O -> 6-Phospho-D-gluconate + H+  (cytosol)
   Genes: ERR2221281.contigs.RAST.CDS.3532

12. Phosphogluconate Dehydrogenase (GND), EC 1.1.1.351, 1.1.1.44
   6-Phospho-D-gluconate + NADP+ -> CO2 + NADPH + D-ribulose 5-phosphate(2-)  (cytosol)
   Genes: ERR2221281.contigs.RAST.CDS.3530

13. Ribulose 5-Phosphate 3-Epimerase (RPE), EC 5.1.3.1
   D-ribulose 5-phosphate(2-) <-> D-xylulose 5-phosphate(2-)  (cytosol)
   Genes: ERR2221281.contigs.RAST.CDS.2090

14. Ribose-5-Phosphate Isomerase (RPI), EC 5.3.1.6
   alpha-D-Ribose 5-phosphate <-> D-ribulose 5-phosphate(2-)  (cytosol)
   Genes: ERR2221281.contigs.RAST.CDS.3349 or ERR2221281.contigs.RAST.CDS.2604

15. phosphogluconate dehydrogenase, NAD-dependent (GND2)
   6-Phospho-D-gluconate + NAD+ -> CO2 + NADH + D-ribulose 5-phosphate(2-)  (cytosol)
   Genes: ERR2221281.contigs.RAST.CDS.3530

16. glucose 6-phosphate dehydrogenase (G6PDH2)
   D-Glucose 6-phosphate + NADP+ -> 6-phospho-D-glucono-1,5-lactone + H+ + NADPH  (cytosol)
   Genes: ERR2221281.contigs.RAST.CDS.3531

17. Ribokinase (RBK), EC 2.7.1.15
   ATP + D-ribose -> ADP + H+ + alpha-D-Ribose 5-phosphate  (cytosol)
   Genes: ERR2221281.contigs.RAST.CDS.312 or ERR2221281.contigs.RAST.CDS.390 or ERR2221281.contigs.RAST.CDS.2940

18. Phosphoribosylpyrophosphate Synthetase (PRPPS), EC 2.7.6.1
   ATP + alpha-D-Ribose 5-phosphate <-> AMP + H+ + 5-Phospho-alpha-D-ribose 1-diphosphate  (cytosol)
   Genes: ERR2221281.contigs.RAST.CDS.3353

19. D-Ribulokinase (RBK_D), EC 2.7.1.47
   ATP + D-ribulose -> ADP + H+ + D-ribulose 5-phosphate(2-)  (cytosol)
   Genes: ERR2221281.contigs.RAST.CDS.2607 or ERR2221281.contigs.RAST.CDS.58 or ERR2221281.contigs.RAST.CDS.81 or ERR2221281.contigs.RAST.CDS.12

20. L-ribulokinase (L-ribulose) (RBK_L1), EC 2.7.1.16
   ATP + L-Ribulose -> ADP + H+ + L-Ribulose 5-phosphate  (cytosol)
   Genes: ERR2221281.contigs.RAST.CDS.81 or ERR2221281.contigs.RAST.CDS.12 or ERR2221281.contigs.RAST.CDS.2607 or ERR2221281.contigs.RAST.CDS.58

21. Xylulokinase (XYLK), EC 2.7.1.17
   ATP + D-xylulose -> ADP + H+ + D-xylulose 5-phosphate(2-)  (cytosol)
   Genes: ERR2221281.contigs.RAST.CDS.890

Genes: ERR2221281.contigs.RAST.CDS.390, ERR2221281.contigs.RAST.CDS.312, ERR2221281.contigs.RAST.CDS.2940, ERR2221281.contigs.RAST.CDS.2346, ERR2221281.contigs.RAST.CDS.2511, ERR2221281.contigs.RAST.CDS.1663, ERR2221281.contigs.RAST.CDS.1664, ERR2221281.contigs.RAST.CDS.3531, ERR2221281.contigs.RAST.CDS.3530, ERR2221281.contigs.RAST.CDS.636, ERR2221281.contigs.RAST.CDS.1055, ERR2221281.contigs.RAST.CDS.3532, ERR2221281.contigs.RAST.CDS.3353, ERR2221281.contigs.RAST.CDS.2607, ERR2221281.contigs.RAST.CDS.58, ERR2221281.contigs.RAST.CDS.81, ERR2221281.contigs.RAST.CDS.12, ERR2221281.contigs.RAST.CDS.2090, ERR2221281.contigs.RAST.CDS.3349, ERR2221281.contigs.RAST.CDS.2604, ERR2221281.contigs.RAST.CDS.3011, ERR2221281.contigs.RAST.CDS.2605, ERR2221281.contigs.RAST.CDS.3316, ERR2221281.contigs.RAST.CDS.3315, ERR2221281.contigs.RAST.CDS.890